Coenzyme metabolism > phylloquinone biosynthesis > 2-succinylbenzoate:CoA ligase (MenE)
Amborella trichopoda, MapMan bin assignment (PLAZA 5.0)

Identifier: 7.14.4
Parent bin: Coenzyme metabolism > phylloquinone biosynthesis

Genes assigned to this bin (1):
- ATR0165G033
